Alginate biosynthesis in Aminipila butyrica

Class: Glycan biosynthesis. Proteins placed by automatic annotation (unreviewed entries).

Other members. Genes: Ami103574_09245 (A0A858BTZ8)
